Gut microbiome atlas model msp_1596: Histidine metabolism
Organism: unclassified Libanicoccus (metagenomic species pangenome msp_1596)
7 reactions.
The model file names no subsystems; reactions are grouped by the subsystem or pathway that their identifiers have in BiGG, VMH, KEGG or MetaCyc, so a group may be only a fragment of its pathway.

1. 4-imidazolone-5-propanoate amidohydrolase, EC 3.5.2.7
   H2O + 4-Imidazolone-5-propanoate → N-Formimino-L-glutamate  (cytosol)

2. L-Histidinol-phosphate phosphohydrolase, EC 3.1.3.15
   H2O + L-histidinol-phosphate → Phosphate + H+ + L-Histidinol  (cytosol)

3. Phosphoribosyl-ATP pyrophosphohydrolase, EC 3.6.1.31
   H2O + Phosphoribosyl-ATP → PPi + Phosphoribosyl-AMP  (cytosol)

4. 1-(5-phospho-D-ribosyl)-AMP 1,6-hydrolase, EC 3.5.4.19
   H2O + Phosphoribosyl-AMP ⇌ phosphoribosylformiminoaicar-phosphate  (cytosol)

5. N-(5'-Phospho-D-ribosylformimino)-5-amino-1-, EC 5.3.1.16
   phosphoribosylformiminoaicar-phosphate ⇌ phosphoribulosylformimino-AICAR-phosphate  (cytosol)

6. Imidazole-glycerol-3-phosphate synthase, EC 2.4.2.-, 4.1.3.-, 4.3.2.10
   L-Glutamine + phosphoribulosylformimino-AICAR-phosphate → L-Glutamate + H+ + D-erythro-imidazol-glycerol-phosphate + AICAR  (cytosol)

7. Imidazole acetaldehyde:NAD+ oxidoreductase, EC 1.2.1.3
   H2O + NAD + Imidazole acetaldehyde → NADH + 2 H+ + 4-Imidazoleacetate  (cytosol)